Threonine biosynthesis in Blastomonas RAC04

Genome GCF_001713435.1 (Alphaproteobacteria); 2 of 3 orthologous groups present.

- SrkA, Homoserine kinase (COG2334; EC 2.7.1.39): BSY18_RS11430 (WP_069050679.1, 323 aa)
  L-homoserine + ATP = O-phospho-L-homoserine + ADP + H(+)
- ThrC, Threonine synthase (COG0498; EC 4.2.3.1): BSY18_RS03535 (WP_069049669.1, 471 aa)
  O-phospho-L-homoserine + H2O = L-threonine + phosphate
Not found in this genome: ThrB (COG0083)
